Protein translocation > nucleus > nucleocytoplasmic transport > nuclear pore complex (NPC) > nuclear basket > nucleoporin (NUP50)
Zostera marina, MapMan bin assignment (PLAZA 5.0)

Identifier: 23.5.1.1.5.1
Parent bin: Protein translocation > nucleus > nucleocytoplasmic transport > nuclear pore complex (NPC) > nuclear basket

Genes assigned to this bin (1):
- Zosma01g24890
